MapMan bin: DNA damage response > DNA repair polymerase activities > DNA polymerase zeta heterodimer
Species: Digitaria exilis
Database: MapMan bin assignment (PLAZA 5.0)
Identifier: 14.2.6
Parent bin: DNA damage response > DNA repair polymerase activities
Child terms with annotated genes: DNA damage response > DNA repair polymerase activities > DNA polymerase zeta heterodimer > processivity subunit REV7 (2)

DNA damage response > DNA repair polymerase activities > DNA polymerase zeta heterodimer > processivity subunit REV7 (2):
Dexi6A01G0019780, Dexi6B01G0018820
